Hopanoid biosynthesis in Streptomyces fodineus

Class: Secondary metabolite biosynthesis. Proteins placed by automatic annotation (unreviewed entries).

Other members. Genes: BFF78_06420 (A0A1D7Y567)
